# Helicobacter pylori 7C

Carbohydrate-active enzymes of this genome, by CAZy family (locus or protein name [GenBank protein]).
Taxonomy ID: 210
Lineage: cellular organisms; Bacteria; Pseudomonadati; Campylobacterota; Epsilonproteobacteria; Campylobacterales; Helicobacteraceae; Helicobacter
Glycoside Hydrolases (GH) in 3 proteins; GlycosylTransferases (GT) in 25 proteins; Carbohydrate Esterases (CE) in 1 proteins; Carbohydrate-Binding Modules (CBM) in 1 proteins

GH23
  APV63_03460 [ALM80748.1]
GH23+CBM50
  APV63_07650 [ALM81473.1]
GH33
  APV63_03795 [ALM80811.1]
GT2
  APV63_00505 [ALM80226.1]
GT4
  APV63_04845 [ALM80982.1]
GT8
  APV63_01035 (fragment) [ALM80324.1]
  APV63_00795 [ALM80279.1]
  APV63_06755 [ALM81316.1]
  APV63_05215 [ALM81044.1]
GT9
  APV63_01395 [ALM80385.1]
  APV63_06160 [ALM81207.1]
  APV63_05645 [ALM81119.1]
  APV63_06525 (fragment) [ALM81275.1]
  APV63_02280 [ALM80545.1]
GT11
  APV63_00460 (fragment) [ALM80218.1]
GT19
  APV63_02375 [ALM80563.1]
GT25
  APV63_02570 [ALM80596.1]
  APV63_02680 [ALM80615.1]
  APV63_03595 [ALM80774.1]
  APV63_03590 [ALM80773.1]
GT28
  APV63_05465 [ALM81086.1]
GT30
  APV63_04465 [ALM80921.1]
GT51
  APV63_03700 [ALM80794.1]
GT119
  APV63_07595 [ALM81462.1]
GT121
  APV63_02045 [ALM80503.1]
GTnc
  APV63_06520 [ALM81274.1]
  APV63_01635 [ALM80428.1]
  APV63_06530 [ALM81276.1]
CE11
  APV63_01980 [ALM80491.1]